Pathway: Biosynthesis of unsaturated fatty acids - Nocardiopsis changdeensis
KEGG pathway ncg01040
Organism: Nocardiopsis changdeensis (Prokaryotes > Bacteria > Actinomycetota > Nocardiopsis)
Projected from a reference pathway through KEGG orthologs, so not all of it need apply to this organism.
Only part of this genome's gene assignments is listed here.
Class: Metabolism > Lipid metabolism

Reactions:
* (6Z,9Z,12Z,15Z,18Z,21Z)-Tetracosahexaenoyl-CoA => (2E,6Z,9Z,12Z,15Z,18Z,21Z)-Tetracosaheptaenoyl-CoA. (6Z,9Z,12Z,15Z,18Z,21Z)-Tetracosahexaenoyl-CoA + Oxygen <=> (2E,6Z,9Z,12Z,15Z,18Z,21Z)-Tetracosaheptaenoyl-CoA + Hydrogen peroxide (R07934, EC 1.3.3.6). Catalysed by acyl-CoA oxidase: KGD84_09090.
* (6Z,9Z,12Z,15Z,18Z)-Tetracosapentaenoyl-CoA => (2E,6Z,9Z,12Z,15Z,18Z)-Tetracosahexaenoyl-CoA. (6Z,9Z,12Z,15Z,18Z)-Tetracosapentaenoyl-CoA + Oxygen <=> (2E,6Z,9Z,12Z,15Z,18Z)-Tetracosahexaenoyl-CoA + Hydrogen peroxide (R07950, EC 1.3.3.6). Catalysed by acyl-CoA oxidase: KGD84_09090.
* Palmitoyl-CoA => Hexadecanoic acid. Palmitoyl-CoA + H2O <=> CoA + Hexadecanoic acid (R01274, EC 3.1.2.20). Catalysed by acyl-CoA thioesterase II: tesB (KGD84_05430).
* Stearoyl-CoA => Oleoyl-CoA. Stearoyl-CoA + 2 Ferrocytochrome b5 + Oxygen + 2 H+ <=> Oleoyl-CoA + 2 Ferricytochrome b5 + 2 H2O (R02222, EC 1.14.19.1). Catalysed by stearoyl-CoA desaturase (Delta-9 desaturase): KGD84_04595.
* Palmitoyl-CoA => Palmitoleoyl-CoA. Palmitoyl-CoA + 2 Ferrocytochrome b5 + Oxygen + 2 H+ <=> Palmitoleoyl-CoA + 2 Ferricytochrome b5 + 2 H2O (R12173, EC 1.14.19.1). Catalysed by stearoyl-CoA desaturase (Delta-9 desaturase): KGD84_04595.
